Organism: Chara braunii
Source: MapMan bin assignment (PLAZA 5.0)

Genes assigned to this bin (1):
- CBR_g49488

MapMan bin: Redox homeostasis > ascorbate-based redox regulation > ascorbate metabolism > L-galactose biosynthesis pathway > L-galactose-1-phosphate phosphatase (VTC4)
Identifier: 10.5.6.1.6
Parent bin: Redox homeostasis > ascorbate-based redox regulation > ascorbate metabolism > L-galactose biosynthesis pathway
